Pathway: Carbapenem biosynthesis - Flavobacterium plurextorum
KEGG pathway fplu00332
Organism: Flavobacterium plurextorum (Prokaryotes > Bacteria > Bacteroidota > Flavobacterium)
Genes are placed on KEGG's reference pathway by orthology. The organism may not use every step.
Class: Metabolism > Biosynthesis of other secondary metabolites

Reactions
* L-Glutamate => L-Glutamyl 5-phosphate. ATP + L-Glutamate <=> ADP + L-Glutamyl 5-phosphate (R00239, EC 2.7.2.11). Catalysed by glutamate 5-kinase: proB (NLG42_17255).
* L-Glutamyl 5-phosphate => L-Glutamate 5-semialdehyde. L-Glutamate 5-semialdehyde + Orthophosphate + NADP+ <=> L-Glutamyl 5-phosphate + NADPH + H+ (R03313, EC 1.2.1.41). Catalysed by glutamate-5-semialdehyde dehydrogenase: NLG42_17260.
